L-glutamate biosynthesis via GLT pathway in Ascobolus immersus RN42

Class: Amino-acid biosynthesis. Proteins placed by automatic annotation (unreviewed entries).

Sub-pathway: L-glutamate from 2-oxoglutarate and L-glutamine (NAD(+) route)
Step 1 of 1: glutamate synthase (NADH) (EC 1.4.1.14). Genes: BJ508DRAFT_413782 (A0A3N4IFC5)
  2 L-glutamate + NAD(+) = L-glutamine + 2-oxoglutarate + NADH + H(+) [RHEA:13753]
